Organism: Geopseudomonas guangdongensis. Proteins placed by automatic annotation (unreviewed entries).

Sub-pathway: L-glutamate 5-semialdehyde from L-glutamate
Step 1 of 2: glutamate 5-kinase (EC 2.7.2.11). Genes: proB (SAMN05216580_0662, A0A1H2EK44)
  L-glutamate + ATP = L-glutamyl 5-phosphate + ADP [RHEA:14877]
Step 2 of 2: glutamate-5-semialdehyde dehydrogenase (EC 1.2.1.41). Genes: proA (SAMN05216580_1732, A0A1H2GE71)
  L-glutamate 5-semialdehyde + phosphate + NADP(+) = L-glutamyl 5-phosphate + NADPH + H(+) [RHEA:19541]

Sub-pathway: L-proline from L-glutamate 5-semialdehyde
Step 1 of 1: pyrroline-5-carboxylate reductase (EC 1.5.1.2). Genes: proC (SAMN05216580_0839, A0A1H2EU38)
  L-proline + NADP(+) = (S)-1-pyrroline-5-carboxylate + NADPH + 2 H(+) [RHEA:14109]
  L-proline + NAD(+) = (S)-1-pyrroline-5-carboxylate + NADH + 2 H(+) [RHEA:14105]

Pathway: L-proline biosynthesis (amino-acid biosynthesis) in Geopseudomonas guangdongensis.
